Organism: Sorghum bicolor
Source: MapMan bin assignment (PLAZA 5.0)

Genes assigned to this bin (1):
- LOC8081314 (photosystem II reaction center PSB28 protein, chloroplastic)

MapMan bin: Photosynthesis > photophosphorylation > photosystem II > assembly > regulatory protein (Psb28)
Identifier: 1.1.1.3.9
Parent bin: Photosynthesis > photophosphorylation > photosystem II > assembly
